CDP-diacylglycerol biosynthesis in Listeria grayi DSM 20601

Class: Phospholipid metabolism. Proteins placed by automatic annotation (unreviewed entries).

Sub-pathway: CDP-diacylglycerol from sn-glycerol 3-phosphate
Step 3 of 3: phosphatidate cytidylyltransferase (EC 2.7.7.41). Genes: cdsA (HMPREF0556_12494, D7V056)
  a 1,2-diacyl-sn-glycero-3-phosphate + CTP + H(+) = a CDP-1,2-diacyl-sn-glycerol + diphosphate [RHEA:16229]
